Organism: Chloroflexus aggregans DSM 9485, genome GCF_000021945.1 (Chloroflexota); 4 of 9 orthologous groups of one pathway present.

- UbiA, 4-hydroxybenzoate polyprenyltransferase (COG0382; EC 2.5.1.39): CAGG_RS01880 (WP_012615698.1, 300 aa), CAGG_RS05995 (WP_012616483.1, 305 aa), CAGG_RS13130 (WP_015941358.1, 310 aa), CAGG_RS13250 (WP_015941383.1, 302 aa), CAGG_RS15985 (WP_269543792.1, 321 aa)
- UbiH, 2-polyprenyl-6-methoxyphenol hydroxylase (COG0654; EC 1.14.13.240): CAGG_RS07755 (WP_015940324.1, 391 aa)
- AarF, Probable protein kinase of UbiI (COG0661): CAGG_RS13865 (WP_015941502.1, 613 aa), CAGG_RS16790 (WP_015942068.1, 557 aa)
- UbiG, 2-polyprenyl-6-hydroxyphenol methylase (COG2227; EC 2.1.1.222): CAGG_RS04385 (WP_012616168.1, 282 aa), CAGG_RS04780 (WP_012616249.1, 261 aa), CAGG_RS06360 (WP_012616555.1, 226 aa), CAGG_RS08150 (WP_232280748.1, 256 aa), CAGG_RS16180 (WP_015941962.1, 551 aa), CAGG_RS19620 (WP_015941041.1, 317 aa)
Not found in this genome: UbiC (COG3161), UbiD (COG0043), UbiX (COG0163), COQ7 (COG2941), COQ4 (COG5031)

Pathway or system: Ubiquinone biosynthesis.
